Organism: Pseudothauera hydrothermalis GD-2, genome GCF_003345255.1 (Betaproteobacteria); 1 of 4 orthologous groups of one pathway present.

- TamB, Autotransporter translocation and assembly protein TamB (COG2911): DIE29_RS11175 (WP_114649922.1, 1311 aa)
Not found in this genome: FhaC (COG2831), Hia (COG5295), EstA (COG5571)

Pathway or system: Type V secretion system.
